Tyrosine metabolism in Nisaea denitrificans DSM 18348
Subsystem of EMBL GEMs Nisaea denitrificans DSM 18348, a genome-scale metabolic model of Nisaea denitrificans DSM 18348. It holds 7 reactions and 7 genes.
The model file names no subsystems; reactions are grouped by the subsystem or pathway that their identifiers have in BiGG, VMH, KEGG or MetaCyc, so a group may be only a fragment of its pathway.

- 3-(4-Hydroxyphenyl)pyruvate + O2 → CO2 + Homogentisate in the cytosol. 4 Hydroxyphenylpyruvateoxygen oxidoreductase (EC 1.13.11.27), encoded by WP_051284685.1.
- O2 + Homogentisate → H+ + 4 Maleylacetoacetate in the cytosol. Homogentisateoxygen 1 2 oxidoreductase  decyclizing (EC 1.13.11.5), encoded by WP_051285122.1.
- 4 Maleylacetoacetate → 4 Fumarylacetoacetate in the cytosol. Maleylacetoacetate isomerase (EC 5.2.1.2), encoded by WP_028467672.1 or WP_036553047.1.
- H2O + 4 Fumarylacetoacetate → Acetoacetate + Fumarate + H+ in the cytosol. Fumarylacetoacetase (EC 3.7.1.2), encoded by WP_028467240.1.
- 5-Carboxymethyl-2-hydroxymuconate → 5-Carboxy-2-oxohept-3-enedioate in the cytosol. 5 carboxymethyl 2 hydroxymuconate delta isomerase (EC 5.3.3.10), no gene assigned.
- 2-Hydroxyhepta-2-4-dienedioate ⇌ 2-Oxohept-3-ene-1,7-dioate in the cytosol. 2-hydroxyhepta-2,4-diene-1,7-dioate isomerase, encoded by WP_028465959.1.
- H2O + 2-Oxohept-3-ene-1,7-dioate → 2,4-Dihydroxyhept-2-enedioate in the cytosol. 2-oxo-hept-3-ene-1,7-dioate hydratase (EC 4.2.1.-), encoded by WP_028465465.1.

Genes: WP_051284685.1, WP_028467240.1, WP_051285122.1, WP_028465959.1, WP_028467672.1, WP_036553047.1, WP_028465465.1